Tetrahydrofolate biosynthesis in Microbacterium radiodurans

Class: Cofactor biosynthesis. Proteins placed by automatic annotation (unreviewed entries).

Sub-pathway: 2-amino-4-hydroxy-6-hydroxymethyl-7,8-dihydropteridine diphosphate from 7,8-dihydroneopterin triphosphate
Step 3 of 4: dihydroneopterin aldolase (EC 4.1.2.25). Genes: folB (F6B42_02920, A0A5J5IUW0)
  7,8-dihydroneopterin = 6-hydroxymethyl-7,8-dihydropterin + glycolaldehyde [RHEA:10540]
Step 4 of 4: 2-amino-4-hydroxy-6-hydroxymethyldihydropteridine diphosphokinase (EC 2.7.6.3). Genes: folK (F6B42_02925, A0A5J5IY16)
  6-hydroxymethyl-7,8-dihydropterin + ATP = (7,8-dihydropterin-6-yl)methyl diphosphate + AMP + H(+) [RHEA:11412]

Sub-pathway: 7,8-dihydrofolate from 2-amino-4-hydroxy-6-hydroxymethyl-7,8-dihydropteridine diphosphate and 4-aminobenzoate
Step 1 of 2: dihydropteroate synthase (EC 2.5.1.15). Genes: folP (F6B42_02915, A0A5J5IU58)
  (7,8-dihydropterin-6-yl)methyl diphosphate + 4-aminobenzoate = 7,8-dihydropteroate + diphosphate [RHEA:19949]
